Oryzalexin S biosynthesis

Organism: Actinidia chinensis
Source: Plant Reactome R-ACH-1119521; GO: diterpene phytoalexin biosynthetic process (GO:0051502)

Inferred computationally, by protein orthology, from the curated rice pathway; names of forms and residue numbers follow that pathway's proteins.

Parent pathway: Secondary metabolism

Steps:

(1) syn-copalyl diphosphate->stemar-13-ene
Reaction: syn-copalyl diphosphate → stemar-13-ene
Location: plastid stroma
Catalysed by: CEY00_Acc33493
Where:
  syn-copalyl diphosphate = 5alpha,9beta,10alpha-labda-8(20),13-dien-15-yl diphosphate

Participating genes (1): CEY00_Acc33493